# Taurine and hypotaurine metabolism - Candidatus Palibaumannia cicadellinicola B-GSS
KEGG pathway bcig00430
Organism: Candidatus Palibaumannia cicadellinicola B-GSS (Prokaryotes > Bacteria > other Gammaproteobacteria > Palibaumannia)
The steps and any description are KEGG's general ones. This genome's genes are matched to them by orthology.
Class: Metabolism > Metabolism of other amino acids

[Phosphate acetyltransferase-acetate kinase pathway, acetyl-CoA => acetate (module M00579, complete in this genome)]
Step 1: Acetyl-CoA <=> Acetyl phosphate. Acetyl-CoA + Orthophosphate <=> CoA + Acetyl phosphate (R00230, EC 2.3.1.8). Catalysed by phosphate acetyltransferase: pta (AB162_331).
Step 2: Acetyl phosphate <=> Acetate. ATP + Acetate <=> ADP + Acetyl phosphate (R00315, EC 2.7.2.1). Catalysed by acetate kinase: ackA (AB162_330).

[Modules complete in this genome]
* Phosphate acetyltransferase-acetate kinase pathway, acetyl-CoA => acetate (M00579)
